L-methionine biosynthesis via de novo pathway in Pistricoccus aurantiacus

Class: Amino-acid biosynthesis. Proteins placed by automatic annotation (unreviewed entries).

Sub-pathway: L-homoserine from L-aspartate
Step 1 of 3: aspartate kinase (EC 2.7.2.4). Genes: FGL86_01900 (A0A5B8SLF2)
  L-aspartate + ATP = 4-phospho-L-aspartate + ADP [RHEA:23776]
Step 2 of 3: aspartate-semialdehyde dehydrogenase (EC 1.2.1.11). Genes: asd (FGL86_15595, A0A5B8SZX8)
  L-aspartate 4-semialdehyde + phosphate + NADP(+) = 4-phospho-L-aspartate + NADPH + H(+) [RHEA:24284]
Step 3 of 3: homoserine dehydrogenase (EC 1.1.1.3). Genes: FGL86_07745 (A0A5B8SU26)
  L-homoserine + NAD(+) = L-aspartate 4-semialdehyde + NADH + H(+) [RHEA:15757]

Sub-pathway: O-succinyl-L-homoserine from L-homoserine
Step 1 of 1: homoserine O-succinyltransferase (EC 2.3.1.46). Genes: metXS (FGL86_05480, A0A5B8SUF7)
  L-homoserine + succinyl-CoA = O-succinyl-L-homoserine + CoA [RHEA:22008]

Sub-pathway: L-homocysteine from O-succinyl-L-homoserine
Step 1 of 1. Genes: metZ (FGL86_15540, A0A5B8SZW9)
  O-succinyl-L-homoserine + hydrogen sulfide = L-homocysteine + succinate [RHEA:27826]

Sub-pathway: L-methionine from L-homocysteine (MetE route)
Step 1 of 1: 5-methyltetrahydropteroyltriglutamate--homocysteine S-methyltransferase (EC 2.1.1.14). Genes: metE (FGL86_01320, A0A5B8SNH4)
  5-methyltetrahydropteroyltri-L-glutamate + L-homocysteine = tetrahydropteroyltri-L-glutamate + L-methionine [RHEA:21196]

Sub-pathway: L-methionine from L-homocysteine (MetH route)
Step 1 of 1: methionine synthase (EC 2.1.1.13). Genes: metH (FGL86_13495, A0A5B8SYU5)
  (6S)-5-methyl-5,6,7,8-tetrahydrofolate + L-homocysteine = (6S)-5,6,7,8-tetrahydrofolate + L-methionine [RHEA:11172]
